One carbon pool by folate in Coccidioides posadasii (strain C735)
Subsystem of Path2Models BMID000000140573, a genome-scale metabolic model of Coccidioides posadasii (strain C735). It holds 23 reactions and 14 genes.
The model assigns no subsystems; reactions are grouped by the KEGG pathway of their KEGG reaction, so a group may be only a fragment of its pathway. Arrows are two-way because the pipeline did not curate directions.

- (6R)-5,10-methylenetetrahydrofolate + dUMP <=> dTMP + dihydrofolate(2-) in the intracellular. 5,10-Methylenetetrahydrofolate:dUMP C-methyltransferase (EC 2.1.1.45), encoded by CPC735_062500.
- H(+) + NADH(2-) + dihydrofolate(2-) <=> (6S)-5,6,7,8-tetrahydrofolate + NAD(+) in the intracellular. 5,6,7,8-tetrahydrofolate:NAD+ oxidoreductase (EC 1.5.1.3), encoded by CPC735_055000.
- (6R)-5,10-methylenetetrahydrofolate + NAD(+) <=> NADH(2-) + (6R)-5,10-methenyltetrahydrofolate in the intracellular. 5,10-methylenetetrahydrofolate:NAD+ oxidoreductase (EC 1.5.1.15, 1.5.1.5), encoded by CPC735_074140 or CPC735_042860.
- H2O + N(1)-(5-phospho-D-ribosyl)glycinamide(1-) + (6R)-5,10-methenyltetrahydrofolate <=> 2 H(+) + N(2)-formyl-N(1)-(5-phospho-D-ribosyl)glycinamide(2-) + (6S)-5,6,7,8-tetrahydrofolate in the intracellular. R04326 (EC 2.1.2.2), encoded by CPC735_070500.
- H(+) + N(2)-formyl-N(1)-(5-phospho-D-ribosyl)glycinamide(2-) + (6S)-5,6,7,8-tetrahydrofolate <=> 10-formyltetrahydrofolate(2-) + N(1)-(5-phospho-D-ribosyl)glycinamide(1-) in the intracellular. 10-Formyltetrahydrofolate:5'-phosphoribosylglycinamide formyltransferase (EC 2.1.2.2), encoded by CPC735_070500 or CPC735_019170 or CPC735_042860.
- 10-formyltetrahydrofolate(2-) + 5-amino-1-(5-phospho-D-ribosyl)imidazole-4-carboxamide(2-) <=> 5-formamido-1-(5-phospho-D-ribosyl)imidazole-4-carboxamide(2-) + (6S)-5,6,7,8-tetrahydrofolate in the intracellular. 10-Formyltetrahydrofolate:5'-phosphoribosyl-5-amino-4-imidazolecarboxamide formyltransferase (EC 2.1.2.3), encoded by CPC735_019170 or CPC735_042860 or CPC735_070500.
- (6R)-5,10-methylenetetrahydrofolate + H2O + glycine <=> L-serine + (6S)-5,6,7,8-tetrahydrofolate in the intracellular. 5,10-Methylenetetrahydrofolate:glycine hydroxymethyltransferase (EC 2.1.2.1), encoded by CPC735_046260 or CPC735_054190 or CPC735_033040.
- NH4(+) + dihydrolipoylprotein + (6R)-5,10-methylenetetrahydrofolate <=> (6S)-5,6,7,8-tetrahydrofolate + S(8)-aminomethyldihydrolipoylprotein in the intracellular. S-aminomethyldihydrolipoylprotein:(6S)-tetrahydrofolate aminomethyltransferase (ammonia-forming) (EC 2.1.2.10), encoded by CPC735_033040 or CPC735_046260 or CPC735_054190.
- H(+) + dihydrofolate(2-) + NADPH <=> NADP(+) + (6S)-5,6,7,8-tetrahydrofolate in the intracellular. 5,6,7,8-tetrahydrofolate:NADP+ oxidoreductase (EC 1.5.1.3), encoded by CPC735_055000.
- H(+) + NADPH + folate <=> dihydrofolate(2-) + NADP(+) in the intracellular. dihydrofolate:NADP+ oxidoreductase (EC 1.5.1.3), encoded by CPC735_055000.
- H(+) + NADH(2-) + folate <=> dihydrofolate(2-) + NAD(+) in the intracellular. dihydrofolate:NAD+ oxidoreductase (EC 1.5.1.3), encoded by CPC735_055000.
- H(+) + NADH(2-) + (6R)-5,10-methylenetetrahydrofolate <=> 5-methyltetrahydrofolate(2-) + NAD(+) in the intracellular. 5-methyltetrahydrofolate:NAD+ oxidoreductase (EC 1.5.1.20), encoded by CPC735_022180 or CPC735_030300.
- H(+) + (6R)-5,10-methylenetetrahydrofolate + NADPH <=> 5-methyltetrahydrofolate(2-) + NADP(+) in the intracellular. 5-methyltetrahydrofolate:NADP+ oxidoreductase (EC 1.5.1.20, 1.7.99.5), encoded by CPC735_022180 or CPC735_030300.
- L-methionine zwitterion + (6S)-5,6,7,8-tetrahydrofolate <=> homocysteine zwitterion + 5-methyltetrahydrofolate(2-) in the intracellular. 5-Methyltetrahydrofolate:L-homocysteine S-methyltransferase (EC 2.1.1.13, 2.1.1.14), encoded by CPC735_003340 or CPC735_030960.
- 2 H(+) + 2 reduced ferredoxin + (6R)-5,10-methylenetetrahydrofolate <=> 2 oxidized ferredoxin + 5-methyltetrahydrofolate(2-) in the intracellular. 5-methyltetrahydrofolate:ferredoxin oxidoreductase (EC 1.5.7.1), encoded by CPC735_022180 or CPC735_030300.
- (6R)-5,10-methylenetetrahydrofolate + NADP(+) <=> (6R)-5,10-methenyltetrahydrofolate + NADPH in the intracellular. 5,10-methylenetetrahydrofolate:NADP+ oxidoreductase (EC 1.5.1.5), encoded by CPC735_042860 or CPC735_074140.
- H2O + (6R)-5,10-methenyltetrahydrofolate <=> H(+) + 10-formyltetrahydrofolate(2-) in the intracellular. 5,10-Methenyltetrahydrofolate 5-hydrolase (decyclizing) (EC 3.5.4.9, 6.3.4.3), encoded by CPC735_042860.
- ATP + formate + (6S)-5,6,7,8-tetrahydrofolate <=> 10-formyltetrahydrofolate(2-) + ADP + phosphate in the intracellular. Formate:tetrahydrofolate ligase (ADP-forming) (EC 3.5.4.9, 6.3.4.3), encoded by CPC735_042860 or CPC735_019170 or CPC735_070500.
- H(+) + ATP + 5-Formyltetrahydrofolate <=> H(+) + (6R)-5,10-methenyltetrahydrofolate + ADP + phosphate in the intracellular. 5-Formyltetrahydrofolate cyclo-ligase (ADP-forming) (EC 6.3.3.2), encoded by CPC735_021890.
- H2O + (6R)-5,10-methenyltetrahydrofolate <=> H(+) + 5-Formyltetrahydrofolate in the intracellular. S-Aminomethyldihydrolipoylprotein:(6S)-tetrahydrofolate aminomethyltransferase (ammonia-forming) (EC 2.1.2.10), encoded by CPC735_033040.
- 2 H(+) + 2 NADPH + folate <=> 2 NADP(+) + (6S)-5,6,7,8-tetrahydrofolate in the intracellular. 5,6,7,8-tetrahydrofolate:NADP+ oxidoreductase (EC 1.5.1.3), encoded by CPC735_055000.
- 2 H(+) + 2 NADH(2-) + folate <=> (6S)-5,6,7,8-tetrahydrofolate + 2 NAD(+) in the intracellular. 5,6,7,8-tetrahydrofolate:NAD+ oxidoreductase (EC 1.5.1.3), encoded by CPC735_055000.
- D-alanine zwitterion + (6R)-5,10-methylenetetrahydrofolate + H2O <=> 2-methylserine zwitterion + (6S)-5,6,7,8-tetrahydrofolate in the intracellular. 5,10-Methylenetetrahydrofolate:D-alanine 2-hydroxymethyltransferase (EC 2.1.2.7), encoded by CPC735_033040 or CPC735_046260 or CPC735_054190.